Oxalate degradation in Polynucleobacter asymbioticus QLW-P1DMWA-1

Class: Metabolic intermediate degradation. Proteins placed by automatic annotation (unreviewed entries).

Sub-pathway: CO(2) and formate from oxalate
Step 1 of 2: formyl-CoA transferase (EC 2.8.3.16). Genes: frc (Pnuc_0638, A4SWJ2), frc (Pnuc_0640, A4SWJ4)
  formyl-CoA + oxalate = oxalyl-CoA + formate [RHEA:16545]
